# Sulfur metabolism - Glaciecola sp. 4H-3-7+YE-5
KEGG pathway gag00920
Organism: Glaciecola sp. 4H-3-7+YE-5 (Prokaryotes > Bacteria > other Gammaproteobacteria > Glaciecola)
Derived from the reference map by orthology, which does not show that the pathway is active here.
Class: Metabolism > Energy metabolism

Sulfur is an essential element for life and the metabolism of organic sulfur compounds plays an important role in the global sulfur cycle. Sulfur occurs in various oxidation states ranging from +6 in sulfate to -2 in sulfide (H2S). Sulfate reduction can occur in both an energy consuming assimilatory pathway and an energy producing dissimilatory pathway. The assimilatory pathway, which is found in a wide range of organisms, produces reduced sulfur compounds for the biosynthesis of S-containing amino acids and does not lead to direct excretion of sulfide. In the dissimilatory pathway, which is restricted to obligatory anaerobic bacterial and archaeal lineages, sulfate (or sulfur) is the terminal electron acceptor of the respiratory chain producing large quantities of inorganic sulfide. Both pathways start from the activation of sulfate by reaction with ATP to form adenylyl sulfate (APS). In the assimilatory pathway APS is converted to 3'-phosphoadenylyl sulfate (PAPS) and then reduced to sulfite, and sulfite is further reduced to sulfide by the assimilatory sulfite reductase. In the dissimilatory pathway APS is directly reduced to sulfite, and sulfite is further reduced to sulfide by the dissimilatory sulfite reductase. The capacity for oxidation of sulfur is quite widespread among bacteria and archaea, comprising phototrophs and chemolithoautotrophs. The SOX (sulfur-oxidation) system is a well-known sulfur oxidation pathway and is found in both photosynthetic and non-photosynthetic sulfur-oxidizing bacteria. Green sulfur bacteria and purple sulfur bacteria carry out anoxygenic photosynthesis with reduced sulfur compounds such as sulfide and elemental sulfur, as well as thiosulfate (in some species with the SOX system), as the electron donor for photoautotrophic growth. In some chemolithoautotrophic sulfur oxidizers (such as Thiobacillus denitrificans), it has been suggested that dissimilatory sulfur reduction enzymes operate in the reverse direction, forming a sulfur oxidation pathway from sulfite to APS and then to sulfate.

Assimilatory sulfate reduction, sulfate => H2S (module M00176, complete in this genome)
Step 1: Sulfate <=> Adenylyl sulfate. ATP + Sulfate <=> Diphosphate + Adenylyl sulfate (R00529, EC 2.7.7.4). Catalysed by sulfate adenylyltransferase subunit 1: Glaag_2684; sulfate adenylyltransferase subunit 2: Glaag_2681.
Step 2: Adenylyl sulfate => 3'-Phosphoadenylyl sulfate. ATP + Adenylyl sulfate <=> ADP + 3'-Phosphoadenylyl sulfate (R00509, EC 2.7.1.25). Catalysed by adenylylsulfate kinase: Glaag_2682.
Step 3: 3'-Phosphoadenylyl sulfate => Sulfite. Thioredoxin + 3'-Phosphoadenylyl sulfate <=> Thioredoxin disulfide + Sulfite + Adenosine 3',5'-bisphosphate (R02021, EC 1.8.4.8). Catalysed by phosphoadenosine phosphosulfate reductase: Glaag_0252.
Step 4: Sulfite <=> Hydrogen sulfide. Hydrogen sulfide + 3 NADP+ + 3 H2O <=> Sulfite + 3 NADPH + 3 H+ (R00858, EC 1.8.1.2). Catalysed by sulfite reductase (NADPH) flavoprotein alpha-component: Glaag_0250; sulfite reductase (NADPH) hemoprotein beta-component: Glaag_0251.

Cysteine biosynthesis, serine => cysteine (module M00021, complete in this genome)
Step 1: L-Serine => O-Acetyl-L-serine. L-Serine + Acetyl-CoA <=> O-Acetyl-L-serine + CoA (R00586, EC 2.3.1.30). Catalysed by serine O-acetyltransferase: Glaag_0207, Glaag_3168.
Step 2: O-Acetyl-L-serine + Hydrogen sulfide => L-Cysteine. O-Acetyl-L-serine + Hydrogen sulfide <=> L-Cysteine + Acetate (R00897, EC 2.5.1.47). Catalysed by cysteine synthase: Glaag_1869, Glaag_2593.

Dimethylsulfoniopropionate (DMSP) degradation, demethylation pathway, DMSP => methanethiol (module M00990, partly present)
Step 1: S,S-Dimethyl-beta-propiothetin => 3-(Methylthio)propanoate. Reaction R10333. No gene is listed for this step.
Step 2: 3-(Methylthio)propanoate => 3-(Methylthio)propanoyl-CoA. ATP + 3-(Methylthio)propanoate + CoA <=> AMP + Diphosphate + 3-(Methylthio)propanoyl-CoA (R10820, EC 6.2.1.44). Catalysed by 3-(methylthio)propionyl---CoA ligase: Glaag_2024.
Step 3: 3-(Methylthio)propanoyl-CoA => 3-(Methylthio)acryloyl-CoA. 3-(Methylthio)propanoyl-CoA + Acceptor <=> 3-(Methylthio)acryloyl-CoA + Reduced acceptor (R11130, EC 1.3.99.41). Catalysed by 3-(methylsulfanyl)propanoyl-CoA dehydrogenase: Glaag_0722, Glaag_2029, Glaag_2987.
Step 4: 3-(Methylthio)acryloyl-CoA => Methanethiol + Acetaldehyde. Reaction R10936. No gene is listed for this step.

Further reactions
3'-Phosphoadenylyl sulfate => Adenylyl sulfate. 3'-Phosphoadenylyl sulfate + H2O <=> Adenylyl sulfate + Orthophosphate (R00508, EC 3.1.3.7). Catalysed by 3'(2'), 5'-bisphosphate nucleotidase: Glaag_2683, Glaag_4170.
Hydrogen sulfide => Polysulfide. n Hydrogen sulfide + n Quinone <=> Polysulfide + n Hydroquinone (R10152, EC 1.8.5.4). Catalysed by sulfide:quinone oxidoreductase: Glaag_4475.
Thiosulfate => Sulfite. Thiosulfate + Cyanide ion <=> Sulfite + Thiocyanate (R01931, EC 2.8.1.1). Catalysed by thiosulfate/3-mercaptopyruvate sulfurtransferase: Glaag_2041; thiosulfate sulfurtransferase: Glaag_0068.
L-Homoserine => O-Succinyl-L-homoserine. Succinyl-CoA + L-Homoserine <=> CoA + O-Succinyl-L-homoserine (R01777, EC 2.3.1.46). Catalysed by homoserine O-acetyltransferase/O-succinyltransferase: Glaag_2287; homoserine O-succinyltransferase/O-acetyltransferase: Glaag_1307.

Compounds on the reference map, across all species
Acetate; Succinate; 3'-Phosphoadenylyl sulfate; Adenosine 3',5'-bisphosphate; Sulfate; L-Serine; Acetaldehyde; Sulfur; Sulfite; L-Cysteine; L-Homocysteine; Adenylyl sulfate; Taurine; L-Homoserine; Hydrogen sulfide; Thiosulfate; Methanethiol; Dimethyl sulfide; O-Acetyl-L-serine; O-Succinyl-L-homoserine; Trithionate; Tetrathionate; 2-(Methylthio)ethanesulfonate; S,S-Dimethyl-beta-propiothetin; 3-(Methylthio)propanoate; Dimethyl sulfone; Dimethyl sulfoxide; Methanesulfonic acid; Alkanesulfonate; S-Sulfanylglutathione; Polysulfide; 3-(Methylthio)propanoyl-CoA; 3-(Methylthio)acryloyl-CoA; Protein-trisulfide

Modules complete in this genome
Cysteine biosynthesis, serine => cysteine (M00021)
Assimilatory sulfate reduction, sulfate => H2S (M00176)

Related pathways
Glycine, serine and threonine metabolism; Cysteine and methionine metabolism; Methane metabolism; Other carbon fixation pathways
